# Inositol phosphate metabolism - Pseudodesulfovibrio sediminis
KEGG pathway psef00562
Organism: Pseudodesulfovibrio sediminis (Prokaryotes > Bacteria > Thermodesulfobacteriota > Pseudodesulfovibrio)
Projected from a reference pathway through KEGG orthologs, so not all of it need apply to this organism.
Class: Metabolism > Carbohydrate metabolism

Reactions
- 1D-myo-Inositol 3-phosphate => myo-Inositol. 1D-myo-Inositol 3-phosphate + H2O <=> myo-Inositol + Orthophosphate (R01187, EC 3.1.3.25). Catalysed by myo-inositol-1(or 4)-monophosphatase: suhB (PSDVSF_03930).
- Inositol 1-phosphate => myo-Inositol. Inositol 1-phosphate + H2O <=> myo-Inositol + Orthophosphate (R01185, EC 3.1.3.25). Catalysed by myo-inositol-1(or 4)-monophosphatase: suhB.
- Glycerone phosphate => D-Glyceraldehyde 3-phosphate. D-Glyceraldehyde 3-phosphate <=> Glycerone phosphate (R01015, EC 5.3.1.1). Catalysed by triosephosphate isomerase (TIM): tpiA (PSDVSF_03970).
- myo-Inositol 4-phosphate => myo-Inositol. myo-Inositol 4-phosphate + H2O <=> myo-Inositol + Orthophosphate (R01186, EC 3.1.3.25). Catalysed by myo-inositol-1(or 4)-monophosphatase: suhB.
